GDP-L-fucose biosynthesis via de novo pathway in Hassallia byssoidea VB512170

Class: Nucleotide-sugar biosynthesis. Proteins placed by automatic annotation (unreviewed entries).

Sub-pathway: GDP-L-fucose from GDP-alpha-D-mannose
Step 2 of 2: GDP-L-fucose synthase (EC 1.1.1.271). Genes: fcl (PI95_022465, A0A846HD81)
  GDP-beta-L-fucose + NADP(+) = GDP-4-dehydro-alpha-D-rhamnose + NADPH + H(+) [RHEA:18885]
